IMP biosynthesis via salvage pathway in Marivivens niveibacter

Class: Purine metabolism. Proteins placed by automatic annotation (unreviewed entries).

Sub-pathway: IMP from hypoxanthine
Step 1 of 1: hypoxanthine phosphoribosyltransferase (EC 2.4.2.8). Genes: BVC71_04815 (A0A251X2H8)
  GMP + diphosphate = guanine + 5-phospho-alpha-D-ribose 1-diphosphate [RHEA:25424]
  IMP + diphosphate = hypoxanthine + 5-phospho-alpha-D-ribose 1-diphosphate [RHEA:17973]
